EMBL GEMs Erythrobacter litoralis HTCC2594: Nucleotides and nucleic acids
Organism: Erythrobacter litoralis HTCC2594
3 reactions and 4 genes.
The model file names no subsystems; reactions are grouped by the subsystem or pathway that their identifiers have in BiGG, VMH, KEGG or MetaCyc, so a group may be only a fragment of its pathway.

- ATP + N2-Formyl-N1-(5-phospho-D-ribosyl)glycinamide + L-Glutamine + H2O -> ADP + 2-(Formamido)-N1-(5-phospho-D-ribosyl)acetamidine + L-Glutamate + 2 H+ + Phosphate in the cytosol. Phosphoribosylformylglycinamidine synthase (EC 6.3.5.3), encoded by WP_011413456.1 and WP_011413457.1 and WP_011414039.1.
- ATP + 2-(Formamido)-N1-(5-phospho-D-ribosyl)acetamidine -> ADP + 5-amino-1-(5-phospho-D-ribosyl)imidazole + H+ + Phosphate in the cytosol. Phosphoribosylaminoimidazole synthetase (EC 6.3.3.1), encoded by WP_011414692.1.
- 2 H2O + O2 + Urate -> Allantoin + CO2 + Hydrogen peroxide in the cytosol. Uricase (EC 1.7.3.3), no gene assigned.